A KEGG organism pathway
Organism: Garra rufa (doctor fish) (Eukaryotes > Animals > Fishes > Cypriniformes) (part 7 of 15)
Derived from the reference map by orthology, which does not show that the pathway is active here.

Genes:
* 141307546: 5S ribosomal RNA [K01981]
* 141307547: 5S ribosomal RNA [K01981]
* 141307548: 5S ribosomal RNA [K01981]
* 141307549: 5S ribosomal RNA [K01981]
* 141307550: 5S ribosomal RNA [K01981]
* 141307551: 5S ribosomal RNA [K01981]
* 141307552: 5S ribosomal RNA [K01981]
* 141307553: 5S ribosomal RNA [K01981]
* 141307554: 5S ribosomal RNA [K01981]
* 141307555: 5S ribosomal RNA [K01981]
* 141307556: 5S ribosomal RNA [K01981]
* 141307557: 5S ribosomal RNA [K01981]
* 141307558: 5S ribosomal RNA [K01981]
* 141307559: 5S ribosomal RNA [K01981]
* 141307560: 5S ribosomal RNA [K01981]
* 141307561: 5S ribosomal RNA [K01981]
* 141307562: 5S ribosomal RNA [K01981]
* 141307563: 5S ribosomal RNA [K01981]
* 141307564: 5S ribosomal RNA [K01981]
* 141307565: 5S ribosomal RNA [K01981]
* 141307566: 5S ribosomal RNA [K01981]
* 141307567: 5S ribosomal RNA [K01981]
* 141307568: 5S ribosomal RNA [K01981]
* 141307569: 5S ribosomal RNA [K01981]
* 141307570: 5S ribosomal RNA [K01981]
* 141307571: 5S ribosomal RNA [K01981]
* 141307572: 5S ribosomal RNA [K01981]
* 141307573: 5S ribosomal RNA [K01981]
* 141307574: 5S ribosomal RNA [K01981]
* 141307575: 5S ribosomal RNA [K01981]
* 141307576: 5S ribosomal RNA [K01981]
* 141307577: 5S ribosomal RNA [K01981]
* 141307578: 5S ribosomal RNA [K01981]
* 141307579: 5S ribosomal RNA [K01981]
* 141307580: 5S ribosomal RNA [K01981]
* 141307581: 5S ribosomal RNA [K01981]
* 141307582: 5S ribosomal RNA [K01981]
* 141307583: 5S ribosomal RNA [K01981]
* 141307584: 5S ribosomal RNA [K01981]
* 141307585: 5S ribosomal RNA [K01981]
* 141307586: 5S ribosomal RNA [K01981]
* 141307587: 5S ribosomal RNA [K01981]
* 141307588: 5S ribosomal RNA [K01981]
* 141307589: 5S ribosomal RNA [K01981]
* 141307590: 5S ribosomal RNA [K01981]
* 141307591: 5S ribosomal RNA [K01981]
* 141307592: 5S ribosomal RNA [K01981]
* 141307593: 5S ribosomal RNA [K01981]
* 141307594: 5S ribosomal RNA [K01981]
* 141307595: 5S ribosomal RNA [K01981]
* 141307596: 5S ribosomal RNA [K01981]
* 141307597: 5S ribosomal RNA [K01981]
* 141307598: 5S ribosomal RNA [K01981]
* 141307599: 5S ribosomal RNA [K01981]
* 141307600: 5S ribosomal RNA [K01981]
* 141307601: 5S ribosomal RNA [K01981]
* 141307603: 5S ribosomal RNA [K01981]
* 141307604: 5S ribosomal RNA [K01981]
* 141307605: 5S ribosomal RNA [K01981]
* 141307606: 5S ribosomal RNA [K01981]
* 141307607: 5S ribosomal RNA [K01981]
* 141307608: 5S ribosomal RNA [K01981]
* 141307609: 5S ribosomal RNA [K01981]
* 141307610: 5S ribosomal RNA [K01981]
* 141307611: 5S ribosomal RNA [K01981]
* 141307612: 5S ribosomal RNA [K01981]
* 141307613: 5S ribosomal RNA [K01981]
* 141307614: 5S ribosomal RNA [K01981]
* 141307615: 5S ribosomal RNA [K01981]
* 141307616: 5S ribosomal RNA [K01981]
* 141307617: 5S ribosomal RNA [K01981]
* 141307618: 5S ribosomal RNA [K01981]
* 141307619: 5S ribosomal RNA [K01981]
* 141307620: 5S ribosomal RNA [K01981]
* 141307621: 5S ribosomal RNA [K01981]
* 141307622: 5S ribosomal RNA [K01981]
* 141307623: 5S ribosomal RNA [K01981]
* 141307624: 5S ribosomal RNA [K01981]
* 141307625: 5S ribosomal RNA [K01981]
* 141307626: 5S ribosomal RNA [K01981]
* 141307629: 5S ribosomal RNA [K01981]
* 141307630: 5S ribosomal RNA [K01981]
* 141307631: 5S ribosomal RNA [K01981]
* 141307632: 5S ribosomal RNA [K01981]
* 141307633: 5S ribosomal RNA [K01981]
* 141307634: 5S ribosomal RNA [K01981]
* 141307635: 5S ribosomal RNA [K01981]
* 141307636: 5S ribosomal RNA [K01981]
* 141307637: 5S ribosomal RNA [K01981]
* 141307638: 5S ribosomal RNA [K01981]
* 141307639: 5S ribosomal RNA [K01981]
* 141307640: 5S ribosomal RNA [K01981]
* 141307641: 5S ribosomal RNA [K01981]
* 141307642: 5S ribosomal RNA [K01981]
* 141307643: 5S ribosomal RNA [K01981]
* 141307644: 5S ribosomal RNA [K01981]
* 141307645: 5S ribosomal RNA [K01981]
* 141307646: 5S ribosomal RNA [K01981]
* 141307647: 5S ribosomal RNA [K01981]
* 141307648: 5S ribosomal RNA [K01981]
* 141307649: 5S ribosomal RNA [K01981]
* 141307650: 5S ribosomal RNA [K01981]
* 141307651: 5S ribosomal RNA [K01981]
* 141307652: 5S ribosomal RNA [K01981]
* 141307653: 5S ribosomal RNA [K01981]
* 141307654: 5S ribosomal RNA [K01981]
* 141307655: 5S ribosomal RNA [K01981]
* 141307656: 5S ribosomal RNA [K01981]
* 141307657: 5S ribosomal RNA [K01981]
* 141307658: 5S ribosomal RNA [K01981]
* 141307659: 5S ribosomal RNA [K01981]
* 141307660: 5S ribosomal RNA [K01981]
* 141307661: 5S ribosomal RNA [K01981]
* 141307662: 5S ribosomal RNA [K01981]
* 141307663: 5S ribosomal RNA [K01981]
* 141307664: 5S ribosomal RNA [K01981]
* 141307665: 5S ribosomal RNA [K01981]
* 141307666: 5S ribosomal RNA [K01981]
* 141307667: 5S ribosomal RNA [K01981]
* 141307668: 5S ribosomal RNA [K01981]
* 141307669: 5S ribosomal RNA [K01981]
* 141307670: 5S ribosomal RNA [K01981]
* 141307671: 5S ribosomal RNA [K01981]
* 141307672: 5S ribosomal RNA [K01981]
* 141307673: 5S ribosomal RNA [K01981]
* 141307674: 5S ribosomal RNA [K01981]
* 141307675: 5S ribosomal RNA [K01981]
* 141307676: 5S ribosomal RNA [K01981]
* 141307677: 5S ribosomal RNA [K01981]
* 141307678: 5S ribosomal RNA [K01981]
* 141307679: 5S ribosomal RNA [K01981]
* 141307680: 5S ribosomal RNA [K01981]
* 141307681: 5S ribosomal RNA [K01981]
* 141307682: 5S ribosomal RNA [K01981]
* 141307683: 5S ribosomal RNA [K01981]
* 141307684: 5S ribosomal RNA [K01981]
* 141307685: 5S ribosomal RNA [K01981]
* 141307686: 5S ribosomal RNA [K01981]
* 141307687: 5S ribosomal RNA [K01981]
* 141307688: 5S ribosomal RNA [K01981]
* 141307689: 5S ribosomal RNA [K01981]
* 141307690: 5S ribosomal RNA [K01981]
* 141307691: 5S ribosomal RNA [K01981]
* 141307692: 5S ribosomal RNA [K01981]
* 141307693: 5S ribosomal RNA [K01981]
* 141307694: 5S ribosomal RNA [K01981]
* 141307695: 5S ribosomal RNA [K01981]
* 141307696: 5S ribosomal RNA [K01981]
* 141307697: 5S ribosomal RNA [K01981]
* 141307698: 5S ribosomal RNA [K01981]
* 141307699: 5S ribosomal RNA [K01981]
* 141307700: 5S ribosomal RNA [K01981]
* 141307701: 5S ribosomal RNA [K01981]
* 141307702: 5S ribosomal RNA [K01981]
* 141307703: 5S ribosomal RNA [K01981]
* 141307704: 5S ribosomal RNA [K01981]
* 141307705: 5S ribosomal RNA [K01981]
* 141307706: 5S ribosomal RNA [K01981]
* 141307707: 5S ribosomal RNA [K01981]
* 141307708: 5S ribosomal RNA [K01981]
* 141307709: 5S ribosomal RNA [K01981]
* 141307710: 5S ribosomal RNA [K01981]
* 141307711: 5S ribosomal RNA [K01981]
* 141307712: 5S ribosomal RNA [K01981]
* 141307713: 5S ribosomal RNA [K01981]
* 141307714: 5S ribosomal RNA [K01981]
* 141307715: 5S ribosomal RNA [K01981]
* 141307716: 5S ribosomal RNA [K01981]
* 141307717: 5S ribosomal RNA [K01981]
* 141307718: 5S ribosomal RNA [K01981]
* 141307719: 5S ribosomal RNA [K01981]
* 141307720: 5S ribosomal RNA [K01981]
* 141307721: 5S ribosomal RNA [K01981]
* 141307722: 5S ribosomal RNA [K01981]
* 141307723: 5S ribosomal RNA [K01981]
* 141307724: 5S ribosomal RNA [K01981]
* 141307725: 5S ribosomal RNA [K01981]
* 141307726: 5S ribosomal RNA [K01981]
* 141307727: 5S ribosomal RNA [K01981]
* 141307728: 5S ribosomal RNA [K01981]
* 141307729: 5S ribosomal RNA [K01981]
* 141307730: 5S ribosomal RNA [K01981]
* 141307731: 5S ribosomal RNA [K01981]
* 141307732: 5S ribosomal RNA [K01981]
* 141307733: 5S ribosomal RNA [K01981]
* 141307734: 5S ribosomal RNA [K01981]
* 141307735: 5S ribosomal RNA [K01981]
* 141307739: 5S ribosomal RNA [K01981]
* 141307740: 5S ribosomal RNA [K01981]
* 141307750: 5S ribosomal RNA [K01981]
* 141307752: 5S ribosomal RNA [K01981]
* 141307761: 5S ribosomal RNA [K01981]
* 141307764: 5S ribosomal RNA [K01981]
* 141307766: 5S ribosomal RNA [K01981]
* 141307767: 5S ribosomal RNA [K01981]
* 141307768: 5S ribosomal RNA [K01981]
* 141307769: 5S ribosomal RNA [K01981]
* 141307770: 5S ribosomal RNA [K01981]
* 141307771: 5S ribosomal RNA [K01981]
* 141307772: 5S ribosomal RNA [K01981]
* 141307773: 5S ribosomal RNA [K01981]
* 141307774: 5S ribosomal RNA [K01981]
* 141307775: 5S ribosomal RNA [K01981]
* 141307776: 5S ribosomal RNA [K01981]
* 141307782: 5S ribosomal RNA [K01981]
* 141307783: 5S ribosomal RNA [K01981]
* 141307795: 5S ribosomal RNA [K01981]
* 141307796: 5S ribosomal RNA [K01981]
* 141307806: 5S ribosomal RNA [K01981]
* 141307809: 5S ribosomal RNA [K01981]
* 141307817: 5S ribosomal RNA [K01981]
* 141307821: 5S ribosomal RNA [K01981]
* 141307828: 5S ribosomal RNA [K01981]
* 141307833: 5S ribosomal RNA [K01981]
* 141307839: 5S ribosomal RNA [K01981]
* 141307845: 5S ribosomal RNA [K01981]
* 141307850: 5S ribosomal RNA [K01981]
* 141307857: 5S ribosomal RNA [K01981]
* 141307861: 5S ribosomal RNA [K01981]
* 141307864: 5S ribosomal RNA [K01981]
* 141307870: 5S ribosomal RNA [K01981]
* 141307872: 5S ribosomal RNA [K01981]
* 141307882: 5S ribosomal RNA [K01981]
* 141307883: 5S ribosomal RNA [K01981]
* 141307894: 5S ribosomal RNA [K01981]
* 141307895: 5S ribosomal RNA [K01981]
* 141307905: 5S ribosomal RNA [K01981]
* 141307907: 5S ribosomal RNA [K01981]
* 141307916: 5S ribosomal RNA [K01981]
* 141307919: 5S ribosomal RNA [K01981]
* 141307927: 5S ribosomal RNA [K01981]
* 141307931: 5S ribosomal RNA [K01981]
* 141307938: 5S ribosomal RNA [K01981]
* 141307943: 5S ribosomal RNA [K01981]
* 141307949: 5S ribosomal RNA [K01981]
* 141307955: 5S ribosomal RNA [K01981]
* 141307961: 5S ribosomal RNA [K01981]
* 141307968: 5S ribosomal RNA [K01981]
* 141307972: 5S ribosomal RNA [K01981]
* 141307980: 5S ribosomal RNA [K01981]
* 141307983: 5S ribosomal RNA [K01981]
* 141307987: 5S ribosomal RNA [K01981]
* 141307989: 5S ribosomal RNA [K01981]
* 141307990: 5S ribosomal RNA [K01981]
* 141307991: 5S ribosomal RNA [K01981]
* 141307992: 5S ribosomal RNA [K01981]
* 141307993: 5S ribosomal RNA [K01981]
* 141307994: 5S ribosomal RNA [K01981]
* 141307995: 5S ribosomal RNA [K01981]
* 141307996: 5S ribosomal RNA [K01981]
* 141307997: 5S ribosomal RNA [K01981]
* 141307998: 5S ribosomal RNA [K01981]
* 141307999: 5S ribosomal RNA [K01981]
* 141308000: 5S ribosomal RNA [K01981]
* 141308001: 5S ribosomal RNA [K01981]
* 141308002: 5S ribosomal RNA [K01981]
* 141308003: 5S ribosomal RNA [K01981]
* 141308004: 5S ribosomal RNA [K01981]
* 141308005: 5S ribosomal RNA [K01981]
* 141308006: 5S ribosomal RNA [K01981]
* 141308007: 5S ribosomal RNA [K01981]
* 141308008: 5S ribosomal RNA [K01981]
* 141308009: 5S ribosomal RNA [K01981]
* 141308010: 5S ribosomal RNA [K01981]
* 141308011: 5S ribosomal RNA [K01981]
* 141308012: 5S ribosomal RNA [K01981]
* 141308013: 5S ribosomal RNA [K01981]
* 141308014: 5S ribosomal RNA [K01981]
* 141308015: 5S ribosomal RNA [K01981]
* 141308016: 5S ribosomal RNA [K01981]
* 141308017: 5S ribosomal RNA [K01981]
* 141308018: 5S ribosomal RNA [K01981]
* 141308019: 5S ribosomal RNA [K01981]
* 141308020: 5S ribosomal RNA [K01981]
* 141308021: 5S ribosomal RNA [K01981]
* 141308022: 5S ribosomal RNA [K01981]
* 141308023: 5S ribosomal RNA [K01981]
* 141308024: 5S ribosomal RNA [K01981]
* 141308025: 5S ribosomal RNA [K01981]
* 141308026: 5S ribosomal RNA [K01981]
* 141308027: 5S ribosomal RNA [K01981]
* 141308028: 5S ribosomal RNA [K01981]
* 141308029: 5S ribosomal RNA [K01981]
* 141308030: 5S ribosomal RNA [K01981]
* 141308031: 5S ribosomal RNA [K01981]
* 141308032: 5S ribosomal RNA [K01981]
* 141308033: 5S ribosomal RNA [K01981]
* 141308034: 5S ribosomal RNA [K01981]
* 141308035: 5S ribosomal RNA [K01981]
* 141308036: 5S ribosomal RNA [K01981]
* 141308037: 5S ribosomal RNA [K01981]
* 141308038: 5S ribosomal RNA [K01981]
* 141308039: 5S ribosomal RNA [K01981]
* 141308040: 5S ribosomal RNA [K01981]
* 141308041: 5S ribosomal RNA [K01981]
* 141308042: 5S ribosomal RNA [K01981]
* 141308043: 5S ribosomal RNA [K01981]
* 141308044: 5S ribosomal RNA [K01981]
* 141308045: 5S ribosomal RNA [K01981]
* 141308046: 5S ribosomal RNA [K01981]
* 141308047: 5S ribosomal RNA [K01981]
* 141308048: 5S ribosomal RNA [K01981]
* 141308049: 5S ribosomal RNA [K01981]
* 141308050: 5S ribosomal RNA [K01981]
* 141308051: 5S ribosomal RNA [K01981]
* 141308052: 5S ribosomal RNA [K01981]
* 141308053: 5S ribosomal RNA [K01981]
* 141308054: 5S ribosomal RNA [K01981]
* 141308055: 5S ribosomal RNA [K01981]
* 141308056: 5S ribosomal RNA [K01981]
* 141308057: 5S ribosomal RNA [K01981]
* 141308058: 5S ribosomal RNA [K01981]
* 141308059: 5S ribosomal RNA [K01981]
* 141308060: 5S ribosomal RNA [K01981]
* 141308061: 5S ribosomal RNA [K01981]
* 141308062: 5S ribosomal RNA [K01981]
* 141308063: 5S ribosomal RNA [K01981]
* 141308064: 5S ribosomal RNA [K01981]
* 141308065: 5S ribosomal RNA [K01981]
* 141308066: 5S ribosomal RNA [K01981]
* 141308067: 5S ribosomal RNA [K01981]
* 141308068: 5S ribosomal RNA [K01981]
* 141308069: 5S ribosomal RNA [K01981]
* 141308070: 5S ribosomal RNA [K01981]
* 141308071: 5S ribosomal RNA [K01981]
* 141308072: 5S ribosomal RNA [K01981]
* 141308073: 5S ribosomal RNA [K01981]
* 141308074: 5S ribosomal RNA [K01981]
* 141308075: 5S ribosomal RNA [K01981]
* 141308076: 5S ribosomal RNA [K01981]
* 141308077: 5S ribosomal RNA [K01981]
* 141308078: 5S ribosomal RNA [K01981]
* 141308079: 5S ribosomal RNA [K01981]
* 141308080: 5S ribosomal RNA [K01981]
* 141308081: 5S ribosomal RNA [K01981]
* 141308082: 5S ribosomal RNA [K01981]
* 141308083: 5S ribosomal RNA [K01981]
* 141308084: 5S ribosomal RNA [K01981]
* 141308085: 5S ribosomal RNA [K01981]
* 141308086: 5S ribosomal RNA [K01981]
* 141308087: 5S ribosomal RNA [K01981]
* 141308088: 5S ribosomal RNA [K01981]
* 141308089: 5S ribosomal RNA [K01981]
* 141308090: 5S ribosomal RNA [K01981]
* 141308091: 5S ribosomal RNA [K01981]
* 141308092: 5S ribosomal RNA [K01981]
* 141308093: 5S ribosomal RNA [K01981]
* 141308094: 5S ribosomal RNA [K01981]
* 141308095: 5S ribosomal RNA [K01981]
* 141308096: 5S ribosomal RNA [K01981]
* 141308097: 5S ribosomal RNA [K01981]
* 141308098: 5S ribosomal RNA [K01981]
* 141308099: 5S ribosomal RNA [K01981]
* 141308100: 5S ribosomal RNA [K01981]
* 141308101: 5S ribosomal RNA [K01981]
* 141308102: 5S ribosomal RNA [K01981]
* 141308103: 5S ribosomal RNA [K01981]
* 141308104: 5S ribosomal RNA [K01981]
* 141308105: 5S ribosomal RNA [K01981]
* 141308106: 5S ribosomal RNA [K01981]
* 141308107: 5S ribosomal RNA [K01981]
* 141308108: 5S ribosomal RNA [K01981]
* 141308109: 5S ribosomal RNA [K01981]
* 141308110: 5S ribosomal RNA [K01981]
* 141308111: 5S ribosomal RNA [K01981]
* 141308112: 5S ribosomal RNA [K01981]
* 141308113: 5S ribosomal RNA [K01981]
* 141308114: 5S ribosomal RNA [K01981]
* 141308115: 5S ribosomal RNA [K01981]
* 141308116: 5S ribosomal RNA [K01981]
* 141308117: 5S ribosomal RNA [K01981]
* 141308118: 5S ribosomal RNA [K01981]
* 141308119: 5S ribosomal RNA [K01981]
* 141308120: 5S ribosomal RNA [K01981]
* 141308121: 5S ribosomal RNA [K01981]
* 141308123: 5S ribosomal RNA [K01981]
* 141308124: 5S ribosomal RNA [K01981]
* 141308125: 5S ribosomal RNA [K01981]
* 141308127: 5S ribosomal RNA [K01981]
* 141308128: 5S ribosomal RNA [K01981]
* 141308129: 5S ribosomal RNA [K01981]
* 141308130: 5S ribosomal RNA [K01981]
* 141308131: 5S ribosomal RNA [K01981]
* 141308132: 5S ribosomal RNA [K01981]
* 141308133: 5S ribosomal RNA [K01981]
* 141308134: 5S ribosomal RNA [K01981]
* 141308136: 5S ribosomal RNA [K01981]
* 141308137: 5S ribosomal RNA [K01981]
* 141308138: 5S ribosomal RNA [K01981]
* 141308139: 5S ribosomal RNA [K01981]
* 141308140: 5S ribosomal RNA [K01981]
* 141308141: 5S ribosomal RNA [K01981]
* 141308142: 5S ribosomal RNA [K01981]
* 141308143: 5S ribosomal RNA [K01981]
* 141308144: 5S ribosomal RNA [K01981]
* 141308145: 5S ribosomal RNA [K01981]
* 141308146: 5S ribosomal RNA [K01981]
* 141308148: 5S ribosomal RNA [K01981]
* 141308149: 5S ribosomal RNA [K01981]
* 141308150: 5S ribosomal RNA [K01981]
* 141308151: 5S ribosomal RNA [K01981]
* 141308152: 5S ribosomal RNA [K01981]
* 141308153: 5S ribosomal RNA [K01981]
* 141308154: 5S ribosomal RNA [K01981]
* 141308155: 5S ribosomal RNA [K01981]
* 141308156: 5S ribosomal RNA [K01981]
* 141308157: 5S ribosomal RNA [K01981]
* 141308158: 5S ribosomal RNA [K01981]
* 141308160: 5S ribosomal RNA [K01981]
* 141308161: 5S ribosomal RNA [K01981]
* 141308162: 5S ribosomal RNA [K01981]
* 141308163: 5S ribosomal RNA [K01981]
* 141308164: 5S ribosomal RNA [K01981]
* 141308165: 5S ribosomal RNA [K01981]
* 141308166: 5S ribosomal RNA [K01981]
* 141308167: 5S ribosomal RNA [K01981]
* 141308168: 5S ribosomal RNA [K01981]
* 141308169: 5S ribosomal RNA [K01981]
* 141308170: 5S ribosomal RNA [K01981]
* 141308171: 5S ribosomal RNA [K01981]
* 141308173: 5S ribosomal RNA [K01981]
* 141308174: 5S ribosomal RNA [K01981]
* 141308175: 5S ribosomal RNA [K01981]
* 141308176: 5S ribosomal RNA [K01981]
* 141308177: 5S ribosomal RNA [K01981]
* 141308178: 5S ribosomal RNA [K01981]
* 141308179: 5S ribosomal RNA [K01981]
* 141308180: 5S ribosomal RNA [K01981]
* 141308181: 5S ribosomal RNA [K01981]
* 141308182: 5S ribosomal RNA [K01981]
* 141308183: 5S ribosomal RNA [K01981]
* 141308185: 5S ribosomal RNA [K01981]
* 141308186: 5S ribosomal RNA [K01981]
* 141308187: 5S ribosomal RNA [K01981]
* 141308188: 5S ribosomal RNA [K01981]
* 141308189: 5S ribosomal RNA [K01981]
* 141308190: 5S ribosomal RNA [K01981]
* 141308191: 5S ribosomal RNA [K01981]
* 141308192: 5S ribosomal RNA [K01981]
* 141308193: 5S ribosomal RNA [K01981]
* 141308194: 5S ribosomal RNA [K01981]
* 141308195: 5S ribosomal RNA [K01981]
* 141308197: 5S ribosomal RNA [K01981]
* 141308198: 5S ribosomal RNA [K01981]
* 141308199: 5S ribosomal RNA [K01981]
* 141308200: 5S ribosomal RNA [K01981]
* 141308201: 5S ribosomal RNA [K01981]
* 141308202: 5S ribosomal RNA [K01981]
* 141308203: 5S ribosomal RNA [K01981]
* 141308204: 5S ribosomal RNA [K01981]
* 141308205: 5S ribosomal RNA [K01981]
* 141308206: 5S ribosomal RNA [K01981]
* 141308207: 5S ribosomal RNA [K01981]
* 141308209: 5S ribosomal RNA [K01981]
* 141308210: 5S ribosomal RNA [K01981]
* 141308211: 5S ribosomal RNA [K01981]
* 141308212: 5S ribosomal RNA [K01981]
* 141308213: 5S ribosomal RNA [K01981]
* 141308214: 5S ribosomal RNA [K01981]
* 141308215: 5S ribosomal RNA [K01981]
* 141308216: 5S ribosomal RNA [K01981]
* 141308217: 5S ribosomal RNA [K01981]
* 141308218: 5S ribosomal RNA [K01981]
* 141308219: 5S ribosomal RNA [K01981]
* 141308220: 5S ribosomal RNA [K01981]
* 141308222: 5S ribosomal RNA [K01981]
* 141308223: 5S ribosomal RNA [K01981]
* 141308224: 5S ribosomal RNA [K01981]
* 141308225: 5S ribosomal RNA [K01981]
* 141308226: 5S ribosomal RNA [K01981]
* 141308227: 5S ribosomal RNA [K01981]
* 141308228: 5S ribosomal RNA [K01981]
* 141308229: 5S ribosomal RNA [K01981]
* 141308230: 5S ribosomal RNA [K01981]
* 141308231: 5S ribosomal RNA [K01981]
* 141308232: 5S ribosomal RNA [K01981]
* 141308234: 5S ribosomal RNA [K01981]
* 141308235: 5S ribosomal RNA [K01981]
* 141308236: 5S ribosomal RNA [K01981]
* 141308237: 5S ribosomal RNA [K01981]
* 141308238: 5S ribosomal RNA [K01981]
* 141308239: 5S ribosomal RNA [K01981]
* 141308240: 5S ribosomal RNA [K01981]
* 141308241: 5S ribosomal RNA [K01981]
* 141308242: 5S ribosomal RNA [K01981]
* 141308243: 5S ribosomal RNA [K01981]
* 141308244: 5S ribosomal RNA [K01981]
* 141308245: 5S ribosomal RNA [K01981]
* 141308246: 5S ribosomal RNA [K01981]
* 141308247: 5S ribosomal RNA [K01981]
* 141308248: 5S ribosomal RNA [K01981]
* 141308249: 5S ribosomal RNA [K01981]
* 141308250: 5S ribosomal RNA [K01981]
* 141308251: 5S ribosomal RNA [K01981]
* 141308252: 5S ribosomal RNA [K01981]
* 141308253: 5S ribosomal RNA [K01981]
* 141308254: 5S ribosomal RNA [K01981]
* 141308255: 5S ribosomal RNA [K01981]
* 141308256: 5S ribosomal RNA [K01981]
* 141308257: 5S ribosomal RNA [K01981]
* 141308258: 5S ribosomal RNA [K01981]
* 141308259: 5S ribosomal RNA [K01981]
* 141308260: 5S ribosomal RNA [K01981]
* 141308261: 5S ribosomal RNA [K01981]
* 141308262: 5S ribosomal RNA [K01981]
* 141308263: 5S ribosomal RNA [K01981]
* 141308264: 5S ribosomal RNA [K01981]
* 141308265: 5S ribosomal RNA [K01981]
* 141308266: 5S ribosomal RNA [K01981]
* 141308267: 5S ribosomal RNA [K01981]
* 141308268: 5S ribosomal RNA [K01981]
* 141308269: 5S ribosomal RNA [K01981]
* 141308270: 5S ribosomal RNA [K01981]
* 141308271: 5S ribosomal RNA [K01981]
* 141308272: 5S ribosomal RNA [K01981]
* 141308273: 5S ribosomal RNA [K01981]
* 141308274: 5S ribosomal RNA [K01981]
* 141308275: 5S ribosomal RNA [K01981]
* 141308281: 5S ribosomal RNA [K01981]
* 141308293: 5S ribosomal RNA [K01981]
* 141308304: 5S ribosomal RNA [K01981]
* 141308315: 5S ribosomal RNA [K01981]
* 141308326: 5S ribosomal RNA [K01981]
* 141308337: 5S ribosomal RNA [K01981]
* 141308348: 5S ribosomal RNA [K01981]
* 141308359: 5S ribosomal RNA [K01981]
* 141308370: 5S ribosomal RNA [K01981]
* 141308381: 5S ribosomal RNA [K01981]
* 141308392: 5S ribosomal RNA [K01981]
* 141308403: 5S ribosomal RNA [K01981]
* 141308414: 5S ribosomal RNA [K01981]
* 141308425: 5S ribosomal RNA [K01981]
* 141308436: 5S ribosomal RNA [K01981]
* 141308447: 5S ribosomal RNA [K01981]
* 141308459: 5S ribosomal RNA [K01981]
* 141308470: 5S ribosomal RNA [K01981]
* 141308481: 5S ribosomal RNA [K01981]
* 141308492: 5S ribosomal RNA [K01981]
* 141308503: 5S ribosomal RNA [K01981]
* 141308514: 5S ribosomal RNA [K01981]
* 141308525: 5S ribosomal RNA [K01981]
* 141308536: 5S ribosomal RNA [K01981]
* 141308547: 5S ribosomal RNA [K01981]
* 141308558: 5S ribosomal RNA [K01981]
* 141308569: 5S ribosomal RNA [K01981]
* 141308580: 5S ribosomal RNA [K01981]
* 141308591: 5S ribosomal RNA [K01981]
* 141308602: 5S ribosomal RNA [K01981]
* 141308613: 5S ribosomal RNA [K01981]
* 141308625: 5S ribosomal RNA [K01981]
* 141308636: 5S ribosomal RNA [K01981]
* 141308647: 5S ribosomal RNA [K01981]
* 141308658: 5S ribosomal RNA [K01981]
* 141308669: 5S ribosomal RNA [K01981]
* 141308680: 5S ribosomal RNA [K01981]
* 141308691: 5S ribosomal RNA [K01981]
* 141308702: 5S ribosomal RNA [K01981]
* 141308713: 5S ribosomal RNA [K01981]
* 141308724: 5S ribosomal RNA [K01981]
* 141308735: 5S ribosomal RNA [K01981]
* 141308746: 5S ribosomal RNA [K01981]
* 141308757: 5S ribosomal RNA [K01981]
* 141308768: 5S ribosomal RNA [K01981]
* 141308779: 5S ribosomal RNA [K01981]
* 141308791: 5S ribosomal RNA [K01981]
* 141308802: 5S ribosomal RNA [K01981]
* 141308813: 5S ribosomal RNA [K01981]
* 141308824: 5S ribosomal RNA [K01981]
* 141308835: 5S ribosomal RNA [K01981]
* 141308846: 5S ribosomal RNA [K01981]
* 141308857: 5S ribosomal RNA [K01981]
* 141308868: 5S ribosomal RNA [K01981]
* 141308879: 5S ribosomal RNA [K01981]
* 141308890: 5S ribosomal RNA [K01981]
* 141308901: 5S ribosomal RNA [K01981]
* 141308912: 5S ribosomal RNA [K01981]
* 141308923: 5S ribosomal RNA [K01981]
* 141308934: 5S ribosomal RNA [K01981]
* 141308945: 5S ribosomal RNA [K01981]
* 141308957: 5S ribosomal RNA [K01981]
* 141308968: 5S ribosomal RNA [K01981]
* 141308979: 5S ribosomal RNA [K01981]
* 141308990: 5S ribosomal RNA [K01981]
* 141309001: 5S ribosomal RNA [K01981]
* 141309012: 5S ribosomal RNA [K01981]
* 141309023: 5S ribosomal RNA [K01981]
* 141309034: 5S ribosomal RNA [K01981]
* 141309045: 5S ribosomal RNA [K01981]
* 141309056: 5S ribosomal RNA [K01981]
* 141309067: 5S ribosomal RNA [K01981]
* 141309078: 5S ribosomal RNA [K01981]
* 141309089: 5S ribosomal RNA [K01981]
* 141309100: 5S ribosomal RNA [K01981]
* 141309111: 5S ribosomal RNA [K01981]
* 141309123: 5S ribosomal RNA [K01981]
* 141309134: 5S ribosomal RNA [K01981]
* 141309145: 5S ribosomal RNA [K01981]
* 141309156: 5S ribosomal RNA [K01981]
* 141309167: 5S ribosomal RNA [K01981]
* 141309178: 5S ribosomal RNA [K01981]
* 141309189: 5S ribosomal RNA [K01981]
* 141309200: 5S ribosomal RNA [K01981]
* 141309211: 5S ribosomal RNA [K01981]
* 141309222: 5S ribosomal RNA [K01981]
* 141309233: 5S ribosomal RNA [K01981]
* 141309244: 5S ribosomal RNA [K01981]
* 141309255: 5S ribosomal RNA [K01981]
* 141309266: 5S ribosomal RNA [K01981]
* 141309277: 5S ribosomal RNA [K01981]
* 141309290: 5S ribosomal RNA [K01981]
* 141309301: 5S ribosomal RNA [K01981]
* 141309312: 5S ribosomal RNA [K01981]
* 141309323: 5S ribosomal RNA [K01981]
* 141309334: 5S ribosomal RNA [K01981]
* 141309345: 5S ribosomal RNA [K01981]
* 141309356: 5S ribosomal RNA [K01981]
* 141309367: 5S ribosomal RNA [K01981]
* 141309378: 5S ribosomal RNA [K01981]
* 141309389: 5S ribosomal RNA [K01981]
* 141309400: 5S ribosomal RNA [K01981]
* 141309411: 5S ribosomal RNA [K01981]
* 141309422: 5S ribosomal RNA [K01981]
* 141309433: 5S ribosomal RNA [K01981]
* 141309444: 5S ribosomal RNA [K01981]
* 141309456: 5S ribosomal RNA [K01981]
* 141309467: 5S ribosomal RNA [K01981]
* 141309478: 5S ribosomal RNA [K01981]
* 141309489: 5S ribosomal RNA [K01981]
* 141309500: 5S ribosomal RNA [K01981]
* 141309511: 5S ribosomal RNA [K01981]
* 141309522: 5S ribosomal RNA [K01981]
* 141309533: 5S ribosomal RNA [K01981]
* 141309544: 5S ribosomal RNA [K01981]
* 141309555: 5S ribosomal RNA [K01981]
* 141309566: 5S ribosomal RNA [K01981]
* 141309577: 5S ribosomal RNA [K01981]
* 141309588: 5S ribosomal RNA [K01981]
* 141309599: 5S ribosomal RNA [K01981]
* 141309610: 5S ribosomal RNA [K01981]
* 141309622: 5S ribosomal RNA [K01981]
* 141309633: 5S ribosomal RNA [K01981]
* 141309644: 5S ribosomal RNA [K01981]
* 141309655: 5S ribosomal RNA [K01981]
* 141309666: 5S ribosomal RNA [K01981]
* 141309677: 5S ribosomal RNA [K01981]
* 141309688: 5S ribosomal RNA [K01981]
* 141309699: 5S ribosomal RNA [K01981]
* 141309710: 5S ribosomal RNA [K01981]
* 141309721: 5S ribosomal RNA [K01981]
* 141309732: 5S ribosomal RNA [K01981]
* 141309743: 5S ribosomal RNA [K01981]
* 141309754: 5S ribosomal RNA [K01981]
* 141309765: 5S ribosomal RNA [K01981]
* 141309776: 5S ribosomal RNA [K01981]
* 141309783: 5S ribosomal RNA [K01981]
* 141309785: 5S ribosomal RNA [K01981]
* 141309789: 5S ribosomal RNA [K01981]
* 141309794: 5S ribosomal RNA [K01981]
* 141309797: 5S ribosomal RNA [K01981]
* 141309798: 5S ribosomal RNA [K01981]
* 141309799: 5S ribosomal RNA [K01981]
* 141309800: 5S ribosomal RNA [K01981]
* 141309802: 5S ribosomal RNA [K01981]
* 141309803: 5S ribosomal RNA [K01981]
* 141309804: 5S ribosomal RNA [K01981]
* 141309805: 5S ribosomal RNA [K01981]
* 141309809: 5S ribosomal RNA [K01981]
* 141309810: 5S ribosomal RNA [K01981]
* 141309811: 5S ribosomal RNA [K01981]
* 141309812: 5S ribosomal RNA [K01981]
* 141309813: 5S ribosomal RNA [K01981]
* 141309814: 5S ribosomal RNA [K01981]
* 141309815: 5S ribosomal RNA [K01981]
* 141309816: 5S ribosomal RNA [K01981]
* 141309817: 5S ribosomal RNA [K01981]
* 141309818: 5S ribosomal RNA [K01981]
* 141309819: 5S ribosomal RNA [K01981]
* 141309820: 5S ribosomal RNA [K01981]
* 141309821: 5S ribosomal RNA [K01981]
* 141309822: 5S ribosomal RNA [K01981]
* 141309823: 5S ribosomal RNA [K01981]
* 141309824: 5S ribosomal RNA [K01981]
* 141309825: 5S ribosomal RNA [K01981]
* 141309826: 5S ribosomal RNA [K01981]
* 141309827: 5S ribosomal RNA [K01981]
* 141309828: 5S ribosomal RNA [K01981]
* 141309829: 5S ribosomal RNA [K01981]
* 141309830: 5S ribosomal RNA [K01981]
* 141309831: 5S ribosomal RNA [K01981]
* 141309832: 5S ribosomal RNA [K01981]
* 141309833: 5S ribosomal RNA [K01981]
* 141309834: 5S ribosomal RNA [K01981]
* 141309836: 5S ribosomal RNA [K01981]
* 141309837: 5S ribosomal RNA [K01981]
* 141309838: 5S ribosomal RNA [K01981]
* 141309839: 5S ribosomal RNA [K01981]
* 141309840: 5S ribosomal RNA [K01981]
* 141309841: 5S ribosomal RNA [K01981]
* 141309842: 5S ribosomal RNA [K01981]
* 141309843: 5S ribosomal RNA [K01981]
* 141309844: 5S ribosomal RNA [K01981]
* 141309845: 5S ribosomal RNA [K01981]
* 141309846: 5S ribosomal RNA [K01981]
* 141309847: 5S ribosomal RNA [K01981]
* 141309848: 5S ribosomal RNA [K01981]
* 141309849: 5S ribosomal RNA [K01981]
* 141309850: 5S ribosomal RNA [K01981]
* 141309851: 5S ribosomal RNA [K01981]
* 141309852: 5S ribosomal RNA [K01981]
* 141309853: 5S ribosomal RNA [K01981]
* 141309854: 5S ribosomal RNA [K01981]
* 141309855: 5S ribosomal RNA [K01981]
* 141309856: 5S ribosomal RNA [K01981]
* 141309857: 5S ribosomal RNA [K01981]
* 141309859: 5S ribosomal RNA [K01981]
* 141309860: 5S ribosomal RNA [K01981]
* 141309861: 5S ribosomal RNA [K01981]
* 141309862: 5S ribosomal RNA [K01981]
* 141309863: 5S ribosomal RNA [K01981]
* 141309864: 5S ribosomal RNA [K01981]
* 141309865: 5S ribosomal RNA [K01981]
* 141309866: 5S ribosomal RNA [K01981]
* 141309867: 5S ribosomal RNA [K01981]
* 141309868: 5S ribosomal RNA [K01981]
* 141309869: 5S ribosomal RNA [K01981]
* 141309870: 5S ribosomal RNA [K01981]
* 141309871: 5S ribosomal RNA [K01981]
* 141309872: 5S ribosomal RNA [K01981]
* 141309873: 5S ribosomal RNA [K01981]
* 141309874: 5S ribosomal RNA [K01981]
* 141309875: 5S ribosomal RNA [K01981]
* 141309876: 5S ribosomal RNA [K01981]
* 141309877: 5S ribosomal RNA [K01981]
* 141309878: 5S ribosomal RNA [K01981]
* 141309879: 5S ribosomal RNA [K01981]
* 141309880: 5S ribosomal RNA [K01981]
* 141309881: 5S ribosomal RNA [K01981]
* 141309882: 5S ribosomal RNA [K01981]
* 141309883: 5S ribosomal RNA [K01981]
* 141309884: 5S ribosomal RNA [K01981]
* 141309885: 5S ribosomal RNA [K01981]
* 141309886: 5S ribosomal RNA [K01981]
* 141309887: 5S ribosomal RNA [K01981]
* 141309888: 5S ribosomal RNA [K01981]
* 141309889: 5S ribosomal RNA [K01981]
* 141309890: 5S ribosomal RNA [K01981]
* 141309891: 5S ribosomal RNA [K01981]
* 141309892: 5S ribosomal RNA [K01981]
* 141309893: 5S ribosomal RNA [K01981]
* 141309894: 5S ribosomal RNA [K01981]
* 141309895: 5S ribosomal RNA [K01981]
* 141309896: 5S ribosomal RNA [K01981]
* 141309897: 5S ribosomal RNA [K01981]
* 141309898: 5S ribosomal RNA [K01981]
* 141309899: 5S ribosomal RNA [K01981]
* 141309900: 5S ribosomal RNA [K01981]
* 141309901: 5S ribosomal RNA [K01981]
* 141309902: 5S ribosomal RNA [K01981]
* 141309903: 5S ribosomal RNA [K01981]
* 141309904: 5S ribosomal RNA [K01981]
* 141309905: 5S ribosomal RNA [K01981]
* 141309906: 5S ribosomal RNA [K01981]
* 141309907: 5S ribosomal RNA [K01981]
* 141309908: 5S ribosomal RNA [K01981]
* 141309909: 5S ribosomal RNA [K01981]
* 141309910: 5S ribosomal RNA [K01981]
* 141309911: 5S ribosomal RNA [K01981]
* 141309912: 5S ribosomal RNA [K01981]
* 141309913: 5S ribosomal RNA [K01981]
* 141309914: 5S ribosomal RNA [K01981]
* 141309915: 5S ribosomal RNA [K01981]
* 141309916: 5S ribosomal RNA [K01981]
* 141309917: 5S ribosomal RNA [K01981]
* 141309918: 5S ribosomal RNA [K01981]
* 141309919: 5S ribosomal RNA [K01981]
* 141309920: 5S ribosomal RNA [K01981]
* 141309921: 5S ribosomal RNA [K01981]
* 141309922: 5S ribosomal RNA [K01981]
* 141309923: 5S ribosomal RNA [K01981]
* 141309924: 5S ribosomal RNA [K01981]
* 141309925: 5S ribosomal RNA [K01981]
* 141309927: 5S ribosomal RNA [K01981]
* 141309928: 5S ribosomal RNA [K01981]
* 141309929: 5S ribosomal RNA [K01981]
* 141309930: 5S ribosomal RNA [K01981]
* 141309931: 5S ribosomal RNA [K01981]
* 141309932: 5S ribosomal RNA [K01981]
* 141309933: 5S ribosomal RNA [K01981]
* 141309934: 5S ribosomal RNA [K01981]
* 141309935: 5S ribosomal RNA [K01981]
* 141309936: 5S ribosomal RNA [K01981]
* 141309937: 5S ribosomal RNA [K01981]
* 141309938: 5S ribosomal RNA [K01981]
* 141309939: 5S ribosomal RNA [K01981]
* 141309940: 5S ribosomal RNA [K01981]
* 141309941: 5S ribosomal RNA [K01981]
* 141309942: 5S ribosomal RNA [K01981]
* 141309943: 5S ribosomal RNA [K01981]
* 141309944: 5S ribosomal RNA [K01981]
* 141309945: 5S ribosomal RNA [K01981]
* 141309946: 5S ribosomal RNA [K01981]
* 141309947: 5S ribosomal RNA [K01981]
* 141309948: 5S ribosomal RNA [K01981]
* 141309949: 5S ribosomal RNA [K01981]
* 141309950: 5S ribosomal RNA [K01981]
* 141309951: 5S ribosomal RNA [K01981]
* 141309952: 5S ribosomal RNA [K01981]
* 141309953: 5S ribosomal RNA [K01981]
* 141309955: 5S ribosomal RNA [K01981]
* 141309956: 5S ribosomal RNA [K01981]
* 141309957: 5S ribosomal RNA [K01981]
* 141309958: 5S ribosomal RNA [K01981]
* 141309959: 5S ribosomal RNA [K01981]
* 141309960: 5S ribosomal RNA [K01981]
* 141309961: 5S ribosomal RNA [K01981]
* 141309962: 5S ribosomal RNA [K01981]
* 141309963: 5S ribosomal RNA [K01981]
* 141309964: 5S ribosomal RNA [K01981]
* 141309965: 5S ribosomal RNA [K01981]
* 141309966: 5S ribosomal RNA [K01981]
* 141309967: 5S ribosomal RNA [K01981]
* 141309968: 5S ribosomal RNA [K01981]
* 141309969: 5S ribosomal RNA [K01981]
* 141309970: 5S ribosomal RNA [K01981]
* 141309971: 5S ribosomal RNA [K01981]
* 141309972: 5S ribosomal RNA [K01981]
* 141309973: 5S ribosomal RNA [K01981]
* 141309974: 5S ribosomal RNA [K01981]
* 141309975: 5S ribosomal RNA [K01981]
* 141309976: 5S ribosomal RNA [K01981]
* 141309977: 5S ribosomal RNA [K01981]
* 141309978: 5S ribosomal RNA [K01981]
* 141309979: 5S ribosomal RNA [K01981]
* 141309980: 5S ribosomal RNA [K01981]
* 141309982: 5S ribosomal RNA [K01981]
* 141309983: 5S ribosomal RNA [K01981]
* 141309984: 5S ribosomal RNA [K01981]
* 141309985: 5S ribosomal RNA [K01981]
* 141309986: 5S ribosomal RNA [K01981]
* 141309987: 5S ribosomal RNA [K01981]
* 141309988: 5S ribosomal RNA [K01981]
* 141309989: 5S ribosomal RNA [K01981]
* 141309993: 5S ribosomal RNA [K01981]
* 141309994: 5S ribosomal RNA [K01981]
* 141309995: 5S ribosomal RNA [K01981]
* 141309996: 5S ribosomal RNA [K01981]
* 141309997: 5S ribosomal RNA [K01981]
* 141309998: 5S ribosomal RNA [K01981]
* 141309999: 5S ribosomal RNA [K01981]
* 141310000: 5S ribosomal RNA [K01981]
* 141310001: 5S ribosomal RNA [K01981]
* 141310002: 5S ribosomal RNA [K01981]
* 141310003: 5S ribosomal RNA [K01981]
* 141310004: 5S ribosomal RNA [K01981]
* 141310005: 5S ribosomal RNA [K01981]
* 141310006: 5S ribosomal RNA [K01981]
* 141310007: 5S ribosomal RNA [K01981]
* 141310008: 5S ribosomal RNA [K01981]
* 141310009: 5S ribosomal RNA [K01981]
* 141310010: 5S ribosomal RNA [K01981]
* 141310011: 5S ribosomal RNA [K01981]
* 141310012: 5S ribosomal RNA [K01981]
* 141310013: 5S ribosomal RNA [K01981]
* 141310014: 5S ribosomal RNA [K01981]
* 141310015: 5S ribosomal RNA [K01981]
* 141310016: 5S ribosomal RNA [K01981]
* 141310017: 5S ribosomal RNA [K01981]
* 141310018: 5S ribosomal RNA [K01981]
* 141310019: 5S ribosomal RNA [K01981]
* 141310020: 5S ribosomal RNA [K01981]
* 141310021: 5S ribosomal RNA [K01981]
* 141310022: 5S ribosomal RNA [K01981]
* 141310023: 5S ribosomal RNA [K01981]
* 141310024: 5S ribosomal RNA [K01981]
* 141310025: 5S ribosomal RNA [K01981]
* 141310026: 5S ribosomal RNA [K01981]
* 141310027: 5S ribosomal RNA [K01981]
* 141310028: 5S ribosomal RNA [K01981]
* 141310029: 5S ribosomal RNA [K01981]
* 141310030: 5S ribosomal RNA [K01981]
* 141310031: 5S ribosomal RNA [K01981]
* 141310032: 5S ribosomal RNA [K01981]
* 141310033: 5S ribosomal RNA [K01981]
* 141310034: 5S ribosomal RNA [K01981]
* 141310035: 5S ribosomal RNA [K01981]
* 141310036: 5S ribosomal RNA [K01981]
* 141310037: 5S ribosomal RNA [K01981]
* 141310038: 5S ribosomal RNA [K01981]
* 141310039: 5S ribosomal RNA [K01981]
* 141310040: 5S ribosomal RNA [K01981]
* 141310041: 5S ribosomal RNA [K01981]
* 141310042: 5S ribosomal RNA [K01981]
* 141310043: 5S ribosomal RNA [K01981]
* 141310044: 5S ribosomal RNA [K01981]
* 141310045: 5S ribosomal RNA [K01981]
* 141310046: 5S ribosomal RNA [K01981]
* 141310047: 5S ribosomal RNA [K01981]
* 141310048: 5S ribosomal RNA [K01981]
* 141310049: 5S ribosomal RNA [K01981]
* 141310050: 5S ribosomal RNA [K01981]

This pathway is Ribosome biogenesis in eukaryotes - Garra rufa (doctor fish).
KEGG pathway grf03008
